Peptidoglycan biosynthesis in Pseudotabrizicola algicola

Class: Cell wall biogenesis. Proteins placed by automatic annotation (unreviewed entries).

Member: D-alanine--D-alanine ligase (EC 6.3.2.4). Genes: ddl (G3572_16505, A0A6B3RXF0)
  2 D-alanine + ATP = D-alanyl-D-alanine + ADP + phosphate + H(+) [RHEA:11224]
Member: UDP-N-acetylmuramate dehydrogenase (EC 1.3.1.98). Genes: murB (G3572_16510, A0A6B3RR96)
  UDP-N-acetyl-alpha-D-muramate + NADP(+) = UDP-N-acetyl-3-O-(1-carboxyvinyl)-alpha-D-glucosamine + NADPH + H(+) [RHEA:12248]
Member: glutamate racemase (EC 5.1.1.3). Genes: murI (G3572_01640, A0A6B3RHM1)
  L-glutamate = D-glutamate [RHEA:12813]
Member: UDP-N-acetylmuramoyl-L-alanine--D-glutamate ligase (EC 6.3.2.9). Genes: murD (G3572_14045, A0A6B3RQ03)
  UDP-N-acetyl-alpha-D-muramoyl-L-alanine + D-glutamate + ATP = UDP-N-acetyl-alpha-D-muramoyl-L-alanyl-D-glutamate + ADP + phosphate + H(+) [RHEA:16429]
Member: UDP-N-acetylglucosamine 1-carboxyvinyltransferase (EC 2.5.1.7). Genes: murA (G3572_06490, A0A6B3RP07)
  phosphoenolpyruvate + UDP-N-acetyl-alpha-D-glucosamine = UDP-N-acetyl-3-O-(1-carboxyvinyl)-alpha-D-glucosamine + phosphate [RHEA:18681]
Member: UDP-N-acetylmuramate--L-alanine ligase (EC 6.3.2.8). Genes: murC (G3572_16530, A0A6B3RNY4)
  UDP-N-acetyl-alpha-D-muramate + L-alanine + ATP = UDP-N-acetyl-alpha-D-muramoyl-L-alanine + ADP + phosphate + H(+) [RHEA:23372]
Member: UDP-N-acetylmuramoyl-L-alanyl-D-glutamate--2,6-diaminopimelate ligase (EC 6.3.2.13). Genes: murE (G3572_14070, A0A6B3RRA8)
  UDP-N-acetyl-alpha-D-muramoyl-L-alanyl-D-glutamate + meso-2,6-diaminopimelate + ATP = UDP-N-acetyl-alpha-D-muramoyl-L-alanyl-gamma-D-glutamyl-meso-2,6-diaminopimelate + ADP + phosphate + H(+) [RHEA:23676]
Member: peptidoglycan glycosyltransferase (EC 2.4.99.28). Genes: pbpC (G3572_07985, A0A6B3RJE6), G3572_02685 (A0A6B3RLD2), rodA (G3572_12485, A0A6B3RP76), mtgA (G3572_17490, A0A6B3RPL1), G3572_07165 (A0A6B3RS80)
  [GlcNAc-(1->4)-Mur2Ac(oyl-L-Ala-gamma-D-Glu-L-Lys-D-Ala-D-Ala)](n)-di-trans,octa-cis-undecaprenyl diphosphate + beta-D-GlcNAc-(1->4)-Mur2Ac(oyl-L-Ala-gamma-D-Glu-L-Lys-D-Ala-D-Ala)-di-trans,octa-cis-undecaprenyl diphosphate = [GlcNAc-(1->4)-Mur2Ac(oyl-L-Ala-gamma-D-Glu-L-Lys-D-Ala-D-Ala)](n+1)-di-trans,octa-cis-undecaprenyl diphosphate + di-trans,octa-cis-undecaprenyl diphosphate + H(+) [RHEA:23708]
Member: UDP-N-acetylmuramoyl-tripeptide--D-alanyl-D-alanine ligase (EC 6.3.2.10). Genes: murF (G3572_14065, A0A6B3RMN6)
  D-alanyl-D-alanine + UDP-N-acetyl-alpha-D-muramoyl-L-alanyl-gamma-D-glutamyl-meso-2,6-diaminopimelate + ATP = UDP-N-acetyl-alpha-D-muramoyl-L-alanyl-gamma-D-glutamyl-meso-2,6-diaminopimeloyl-D-alanyl-D-alanine + ADP + phosphate + H(+) [RHEA:28374]
Member: phospho-N-acetylmuramoyl-pentapeptide-transferase (EC 2.7.8.13). Genes: mraY (G3572_14060, A0A6B3RQ39)
  UDP-N-acetyl-alpha-D-muramoyl-L-alanyl-gamma-D-glutamyl-meso-2,6-diaminopimeloyl-D-alanyl-D-alanine + di-trans,octa-cis-undecaprenyl phosphate = di-trans,octa-cis-undecaprenyl diphospho-N-acetyl-alpha-D-muramoyl-L-alanyl-D-glutamyl-meso-2,6-diaminopimeloyl-D-alanyl-D-alanine + UMP [RHEA:28386]
Member: undecaprenyldiphospho-muramoylpentapeptide beta-N-acetylglucosaminyltransferase (EC 2.4.1.227). Genes: murG (G3572_16535, A0A6B3RST0)
  di-trans,octa-cis-undecaprenyl diphospho-N-acetyl-alpha-D-muramoyl-L-alanyl-D-glutamyl-meso-2,6-diaminopimeloyl-D-alanyl-D-alanine + UDP-N-acetyl-alpha-D-glucosamine = di-trans,octa-cis-undecaprenyl diphospho-[N-acetyl-alpha-D-glucosaminyl-(1->4)]-N-acetyl-alpha-D-muramoyl-L-alanyl-D-glutamyl-meso-2,6-diaminopimeloyl-D-alanyl-D-alanine + UDP + H(+) [RHEA:31227]
Other members. Genes: G3572_00790 (A0A6B3RFI3), G3572_11095 (A0A6B3RL35), G3572_11395 (A0A6B3RL88), G3572_11595 (A0A6B3RNW2), G3572_17320 (A0A6B3RP91), G3572_01785 (A0A6B3RP95), G3572_17765 (A0A6B3RPM8), G3572_03735 (A0A6B3RQF6), G3572_20470 (A0A6B3RRA3), G3572_20360 (A0A6B3RTN3), G3572_20465 (A0A6B3RTQ0), murJ (G3572_15205, A0A6B3RWY6), G3572_20355 (A0A6B3RXF8), G3572_17775 (A0A6B3RY61)
